Serine biosynthesis in Terasakiella SH-1

Genome GCF_004564135.1 (Alphaproteobacteria); 4 of 4 orthologous groups present.

- SerA, Phosphoglycerate dehydrogenase (COG0111; EC 1.1.1.95): E4K71_RS09330 (WP_135078907.1, 308 aa), E4K71_RS14790 (WP_135080927.1, 411 aa)
  (2R)-3-phosphoglycerate + NAD(+) = 3-phosphooxypyruvate + NADH + H(+)
- SerC, Phosphoserine aminotransferase (COG1932; EC 2.6.1.52): E4K71_RS12270 (WP_135079980.1, 388 aa)
  (1) O-phospho-L-serine + 2-oxoglutarate = 3-phosphooxypyruvate + L-glutamate. (2) 4-(phosphooxy)-L-threonine + 2-oxoglutarate = (R)-3-hydroxy-2-oxo-4-phosphooxybutanoate + L-glutamate
- SerB, Phosphoserine phosphatase (COG0560; EC 3.1.3.3): E4K71_RS06435 (WP_135077869.1, 203 aa), E4K71_RS13965 (WP_135080612.1, 285 aa)
  (1) O-phospho-L-serine + H2O = L-serine + phosphate. (2) O-phospho-D-serine + H2O = D-serine + phosphate
- GlyA, Glycine/serine hydroxymethyltransferase (COG0112; EC 2.1.2.1): E4K71_RS06270 (WP_135077811.1, 427 aa)
  (6R)-5,10-methylene-5,6,7,8-tetrahydrofolate + glycine + H2O = (6S)-5,6,7,8-tetrahydrofolate + L-serine
